Fatty acid oxidation in Herbaspirillum huttiense NFYY 53159
Subsystem of AGORA2 Herbaspirillum huttiense NFYY 53159, a genome-scale metabolic model of Herbaspirillum huttiense NFYY 53159, version 2.01. It holds 9 reactions and 13 genes.
Reactions are grouped by the subsystem they have in other AGORA2 strains.

- Acetyl-CoA + Butanoyl-CoA ⇌ 3-Oxohexanoyl-CoA + Coenzyme A in the cytoplasm. acetyl-CoA C-acyltransferase (butanoyl-CoA) (r) (EC 2.3.1.16), encoded by Herbaspirillum_huttiense_NFYY_53159__.RAST.CDS.266 or Herbaspirillum_huttiense_NFYY_53159__.RAST.CDS.276 or Herbaspirillum_huttiense_NFYY_53159__.RAST.CDS.4046 or Herbaspirillum_huttiense_NFYY_53159__.RAST.CDS.1153 or Herbaspirillum_huttiense_NFYY_53159__.RAST.CDS.4312 or Herbaspirillum_huttiense_NFYY_53159__.RAST.CDS.4775 or Herbaspirillum_huttiense_NFYY_53159__.RAST.CDS.4301 or Herbaspirillum_huttiense_NFYY_53159__.RAST.CDS.4775 or Herbaspirillum_huttiense_NFYY_53159__.RAST.CDS.1153 or Herbaspirillum_huttiense_NFYY_53159__.RAST.CDS.4312 or Herbaspirillum_huttiense_NFYY_53159__.RAST.CDS.276 or Herbaspirillum_huttiense_NFYY_53159__.RAST.CDS.4425 or Herbaspirillum_huttiense_NFYY_53159__.RAST.CDS.266.
- Acetyl-CoA + Hexanoyl-CoA (n-C6:0CoA) ⇌ 3-Oxooctanoyl-CoA + Coenzyme A in the cytoplasm. acetyl-CoA C-acyltransferase (hexanoyl-CoA) (r) (EC 2.3.1.16), encoded by Herbaspirillum_huttiense_NFYY_53159__.RAST.CDS.4775 or Herbaspirillum_huttiense_NFYY_53159__.RAST.CDS.266 or Herbaspirillum_huttiense_NFYY_53159__.RAST.CDS.276 or Herbaspirillum_huttiense_NFYY_53159__.RAST.CDS.4046 or Herbaspirillum_huttiense_NFYY_53159__.RAST.CDS.4312 or Herbaspirillum_huttiense_NFYY_53159__.RAST.CDS.1153.
- Acetyl-CoA + Octanoyl-CoA (n-C8:0CoA) ⇌ 3-Oxodecanoyl-CoA + Coenzyme A in the cytoplasm. acetyl-CoA C-acyltransferase (octanoyl-CoA) (r) (EC 2.3.1.16), encoded by Herbaspirillum_huttiense_NFYY_53159__.RAST.CDS.4775 or Herbaspirillum_huttiense_NFYY_53159__.RAST.CDS.4046 or Herbaspirillum_huttiense_NFYY_53159__.RAST.CDS.1153 or Herbaspirillum_huttiense_NFYY_53159__.RAST.CDS.4312 or Herbaspirillum_huttiense_NFYY_53159__.RAST.CDS.266 or Herbaspirillum_huttiense_NFYY_53159__.RAST.CDS.276.
- Acetyl-CoA + Decanoyl-CoA (n-C10:0CoA) ⇌ 3-Oxododecanoyl-CoA + Coenzyme A in the cytoplasm. acetyl-CoA C-acyltransferase (decanoyl-CoA) (r) (EC 2.3.1.16), encoded by Herbaspirillum_huttiense_NFYY_53159__.RAST.CDS.4775 or Herbaspirillum_huttiense_NFYY_53159__.RAST.CDS.1153 or Herbaspirillum_huttiense_NFYY_53159__.RAST.CDS.4312 or Herbaspirillum_huttiense_NFYY_53159__.RAST.CDS.4046 or Herbaspirillum_huttiense_NFYY_53159__.RAST.CDS.276 or Herbaspirillum_huttiense_NFYY_53159__.RAST.CDS.266.
- Acetyl-CoA + Dodecanoyl-CoA (n-C12:0CoA) ⇌ 3-Oxotetradecanoyl-CoA + Coenzyme A in the cytoplasm. acetyl-CoA C-acyltransferase (dodecanoyl-CoA) (r) (EC 2.3.1.16), encoded by Herbaspirillum_huttiense_NFYY_53159__.RAST.CDS.1153 or Herbaspirillum_huttiense_NFYY_53159__.RAST.CDS.4312 or Herbaspirillum_huttiense_NFYY_53159__.RAST.CDS.4046 or Herbaspirillum_huttiense_NFYY_53159__.RAST.CDS.276 or Herbaspirillum_huttiense_NFYY_53159__.RAST.CDS.266 or Herbaspirillum_huttiense_NFYY_53159__.RAST.CDS.4775.
- Acetyl-CoA + Tetradecanoyl-CoA (n-C14:0CoA) ⇌ 3-oxopalmitoyl-CoA(4-) + Coenzyme A in the cytoplasm. acetyl-CoA C-acyltransferase (tetradecanoyl-CoA) (r) (EC 2.3.1.16), encoded by Herbaspirillum_huttiense_NFYY_53159__.RAST.CDS.276 or Herbaspirillum_huttiense_NFYY_53159__.RAST.CDS.266 or Herbaspirillum_huttiense_NFYY_53159__.RAST.CDS.4312 or Herbaspirillum_huttiense_NFYY_53159__.RAST.CDS.1153 or Herbaspirillum_huttiense_NFYY_53159__.RAST.CDS.4046 or Herbaspirillum_huttiense_NFYY_53159__.RAST.CDS.4775.
- Acetyl-CoA + ATP + Bicarbonate → ADP + proton + Malonyl-CoA + hydrogenphosphate in the cytoplasm. Acetyl Coenzyme A Carboxylase (EC 6.4.1.2), encoded by Herbaspirillum_huttiense_NFYY_53159__.RAST.CDS.4399.
- acyl carrier protein + Malonyl-CoA ⇌ Coenzyme A + Malonyl-[acyl-carrier protein] in the cytoplasm. Malonyl Coenzyme A-Acp Transacylase (EC 2.3.1.85), encoded by Herbaspirillum_huttiense_NFYY_53159__.RAST.CDS.2956 or Herbaspirillum_huttiense_NFYY_53159__.RAST.CDS.2058.
- acyl carrier protein + Acetyl-CoA ⇌ Acetyl-ACP + Coenzyme A in the cytoplasm. Acetyl Coenzyme A Acp Transacylase (EC 2.3.1.38), encoded by Herbaspirillum_huttiense_NFYY_53159__.RAST.CDS.2061 and Herbaspirillum_huttiense_NFYY_53159__.RAST.CDS.2057.